Organism: Adhaeribacter aerolatus. Proteins placed by automatic annotation (unreviewed entries).

Member: anhydro-N-acetylmuramic acid kinase (EC 2.7.1.170). Genes: anmK (AAE02nite_50100, A0A512B5V0)
  1,6-anhydro-N-acetyl-beta-muramate + ATP + H2O = N-acetyl-D-muramate 6-phosphate + ADP + H(+) [RHEA:24952]

Pathway: peptidoglycan recycling (cell wall biogenesis) in Adhaeribacter aerolatus.
